Gut microbiome atlas model msp_1143: Thiamine metabolism
Organism: unclassified Oscillibacter (metagenomic species pangenome msp_1143)
10 reactions.
The model file names no subsystems; reactions are grouped by the subsystem or pathway that their identifiers have in BiGG, VMH, KEGG or MetaCyc, so a group may be only a fragment of its pathway.

- ATP + Toxopyrimidine -> ADP + 4-Amino-5-phosphomethyl-2-methylpyrimidine in the cytosol. ATP:4-amino-5-hydroxymethyl-2-methylpyrimidine 5-phosphotransferase (EC 2.7.1.49), no gene assigned.
- ATP + 4-Amino-5-phosphomethyl-2-methylpyrimidine <-> ADP + 4-Amino-2-methyl-5-diphosphomethylpyrimidine in the cytosol. ATP:4-amino-2-methyl-5-phosphomethylpyrimidine phosphotransferase (EC 2.7.4.7), no gene assigned.
- H+ + 4-Methyl-5--2-phosphoethyl-thiazole + 4-Amino-2-methyl-5-diphosphomethylpyrimidine <-> PPi + Thiamine phosphate in the cytosol. 2-Methyl-4-amino-5-hydroxymethylpyrimidine-diphosphate:4-methyl-5- (EC 2.5.1.3), no gene assigned.
- H2O + Thiamine phosphate -> Phosphate + H+ + Thiamin in the cytosol. thiamin phosphatase, extracellular (EC 3.1.3.-, 3.1.3.2), no gene assigned.
- ATP + Thiamin -> AMP + TPP in the cytosol. ATP:thiamin pyrophosphotransferase (EC 2.7.6.2), no gene assigned.
- H2O + TPP -> Phosphate + H+ + Thiamine phosphate in the cytosol. Thiamin diphosphate phosphohydrolase (EC 3.6.1.15), no gene assigned.
- ATP + TPP <-> ADP + Thiamin triphosphate in the cytosol. ATP:thiamin pyrophosphotransferase (EC 2.7.4.15, 2.7.6.2), no gene assigned.
- ATP + 4-Methyl-5--2-hydroxyethyl-thiazole -> ADP + 4-Methyl-5--2-phosphoethyl-thiazole in the cytosol. ATP:4-methyl-5-(2-hydroxyethyl)-thiazole 2-phosphotransferase (EC 2.7.1.50), no gene assigned.
- Pyruvate + H+ + Glyceraldehyde3-phosphate -> CO2 + 1-deoxy-D-xylulose5-phosphate in the cytosol. 1-Deoxy-D-xylulose-5-phosphate pyruvate-lyase (carboxylating) (EC 2.2.1.7), no gene assigned.
- L-Cysteine + C15811 <-> L-Alanine + C15812 in the cytosol. L-cysteine:[ThiI] sulfurtransferase (EC 2.8.1.7), no gene assigned.